Pathway: Glutathione metabolism - Lacimicrobium alkaliphilum
KEGG pathway lal00480
Organism: Lacimicrobium alkaliphilum (Prokaryotes > Bacteria > other Gammaproteobacteria > Lacimicrobium)
Derived from the reference map by orthology, which does not show that the pathway is active here.
Class: Metabolism > Metabolism of other amino acids

[Glutathione biosynthesis, glutamate => glutathione (module M00118, complete in this genome)]
(1) L-Glutamate => gamma-L-Glutamyl-L-cysteine. ATP + L-Glutamate + L-Cysteine <=> ADP + Orthophosphate + gamma-L-Glutamyl-L-cysteine (R00894, EC 6.3.2.2). Catalysed by glutamate---cysteine ligase: AT746_13695.
(2) gamma-L-Glutamyl-L-cysteine => Glutathione. ATP + gamma-L-Glutamyl-L-cysteine + Glycine <=> ADP + Orthophosphate + Glutathione (R00497, EC 6.3.2.3). Catalysed by glutathione synthase: AT746_15810; glutathione synthase: AT746_00050.

[Further reactions]
- gamma-L-Glutamyl-L-cysteine => L-Cysteine + 5-Oxoproline. gamma-L-Glutamyl-L-cysteine <=> 5-Oxoproline + L-Cysteine (R02743, EC 4.3.2.9). Catalysed by gamma-glutamylcyclotransferase: AT746_01925.
- 5-Oxoproline => L-Glutamate. ATP + 5-Oxoproline + 2 H2O <=> ADP + Orthophosphate + L-Glutamate (R00251, EC 3.5.2.9). Catalysed by 5-oxoprolinase (ATP-hydrolysing) subunit A: AT746_16525.
- NADPH + Glutathione disulfide => NADP+ + Glutathione. 2 Glutathione + NADP+ <=> Glutathione disulfide + NADPH + H+ (R00115, EC 1.8.1.7). Catalysed by glutathione reductase (NADPH): AT746_18180.
- Glutathione => Glutathione disulfide. Hydrogen peroxide + 2 Glutathione <=> Glutathione disulfide + 2 H2O (R00274, EC 1.11.1.9). Catalysed by glutathione peroxidase: AT746_10760, AT746_09200.
- Glutathione => Cys-Gly + L-Glutamate. Glutathione + H2O <=> Cys-Gly + L-Glutamate (R00494, EC 3.4.19.13). Catalysed by gamma-glutamyltranspeptidase / glutathione hydrolase: AT746_11625, AT746_03660, AT746_17760.
- Cys-Gly => Glycine + L-Cysteine. Cys-Gly + H2O <=> L-Cysteine + Glycine (R00899, EC 3.4.11.1, 3.4.11.2, 3.4.11.23). Catalysed by leucyl aminopeptidase: AT746_01525, AT746_04145; aminopeptidase N: pepN (AT746_09500); PepB aminopeptidase: AT746_02280.
- Glutathione + L-Amino acid => (5-L-Glutamyl)-L-amino acid + Cys-Gly. Glutathione + L-Amino acid <=> Cys-Gly + (5-L-Glutamyl)-L-amino acid (R01262, EC 2.3.2.2). Catalysed by gamma-glutamyltranspeptidase / glutathione hydrolase: AT746_11625, AT746_03660, AT746_17760.
- (5-L-Glutamyl)-L-amino acid <=> 5-Oxoproline + L-Amino acid (R03749, EC 4.3.2.9). Catalysed by gamma-glutamylcyclotransferase: AT746_01925.
- RX + Glutathione => R-S-Glutathione. RX + Glutathione <=> Halide + R-S-Glutathione (R03522, EC 2.5.1.18). Catalysed by glutathione S-transferase: AT746_00255, AT746_00320, AT746_01125, AT746_01395, AT746_07375, AT746_02975, AT746_03010, AT746_08255, AT746_08400.
- R-S-Glutathione => R-S-Cysteinylglycine + L-Glutamate. R-S-Glutathione + H2O <=> R-S-Cysteinylglycine + L-Glutamate (R03916, EC 2.3.2.2). Catalysed by gamma-glutamyltranspeptidase / glutathione hydrolase: AT746_11625, AT746_03660, AT746_17760.
- R-S-Cysteinylglycine => S-Substituted L-cysteine + Glycine. R-S-Cysteinylglycine + H2O <=> S-Substituted L-cysteine + Glycine (R04951, EC 3.4.11.1, 3.4.11.2, 3.4.11.23). Catalysed by leucyl aminopeptidase: AT746_01525, AT746_04145; aminopeptidase N: pepN; PepB aminopeptidase: AT746_02280.
- Glutathione <=> Cys-Gly + 5-Oxoproline (R11861, EC 4.3.2.7). Catalysed by glutathione-specific gamma-glutamylcyclotransferase: AT746_01940.
- Glutathione => Glutathione disulfide. 2 Glutathione + ROOH <=> Glutathione disulfide + H2O + ROH (R12578, EC 1.11.1.27). Catalysed by glutaredoxin/glutathione-dependent peroxiredoxin: AT746_01855.
- NADP+ => NADPH. Isocitrate + NADP+ <=> 2-Oxoglutarate + CO2 + NADPH + H+ (R00267, EC 1.1.1.42). Catalysed by isocitrate dehydrogenase: AT746_10265.
- NADP+ => NADPH. 6-Phospho-D-gluconate + NADP+ <=> D-Ribulose 5-phosphate + CO2 + NADPH + H+ (R01528, EC 1.1.1.44). Catalysed by 6-phosphogluconate dehydrogenase: AT746_08025.
- NADP+ => NADPH. beta-D-Glucose 6-phosphate + NADP+ <=> D-Glucono-1,5-lactone 6-phosphate + NADPH + H+ (R02736, EC 1.1.1.363, 1.1.1.49). Catalysed by glucose-6-phosphate 1-dehydrogenase: AT746_07975.

[Modules complete in this genome]
- Glutathione biosynthesis, glutamate => glutathione (M00118)
